Ubiquinone and other terpenoid-quinone biosynthesis - Lycium barbarum (goji berry)
KEGG pathway lbb00130
Organism: Lycium barbarum (goji berry) (Eukaryotes > Plants > Eudicots > Nightshade family)
The steps and any description are KEGG's general ones. This genome's genes are matched to them by orthology.
Class: Metabolism > Metabolism of cofactors and vitamins

[Tocopherol/tocotorienol biosynthesis, homogentisate + phytyl/geranylgeranyl-PP => tocopherol/tocotorienol (module M00112, complete in this genome)]
1) Phytyl diphosphate + Homogentisate => 2-Methyl-6-phytylquinol. Phytyl diphosphate + Homogentisate <=> 2-Methyl-6-phytylquinol + Diphosphate + CO2 (R07500, EC 2.5.1.115). Catalysed by homogentisate phytyltransferase / homogentisate geranylgeranyltransferase: 132603365, 132638492.
2) 2-Methyl-6-phytylquinol => 2,3-Dimethyl-5-phytylquinol. 2-Methyl-6-phytylquinol + S-Adenosyl-L-methionine <=> 2,3-Dimethyl-5-phytylquinol + S-Adenosyl-L-homocysteine (R07501, EC 2.1.1.295). Catalysed by MPBQ/MSBQ methyltransferase: 132610759, 132616528.
3) 2,3-Dimethyl-5-phytylquinol <=> gamma-Tocopherol (R07502, EC 5.5.1.24). Catalysed by tocopherol cyclase: 132635633.
4) gamma-Tocopherol => alpha-Tocopherol. S-Adenosyl-L-methionine + gamma-Tocopherol <=> S-Adenosyl-L-homocysteine + alpha-Tocopherol (R07236, EC 2.1.1.95). Catalysed by tocopherol O-methyltransferase: 132635354.
5) From the product of step 1: 2-Methyl-6-phytylquinol <=> delta-Tocopherol (R07503, EC 5.5.1.24). Catalysed by tocopherol cyclase: 132635633.
6) delta-Tocopherol => beta-Tocopherol. delta-Tocopherol + S-Adenosyl-L-methionine <=> beta-Tocopherol + S-Adenosyl-L-homocysteine (R07504, EC 2.1.1.95). Catalysed by tocopherol O-methyltransferase: 132635354.
7) From the substrate of step 1: Geranylgeranyl diphosphate + Homogentisate => 6-Geranylgeranyl-2-methylbenzene-1,4-diol. Geranylgeranyl diphosphate + Homogentisate <=> Diphosphate + 6-Geranylgeranyl-2-methylbenzene-1,4-diol + CO2 (R10708, EC 2.5.1.116). Catalysed by homogentisate phytyltransferase / homogentisate geranylgeranyltransferase: 132603365, 132638492.
8) 6-Geranylgeranyl-2-methylbenzene-1,4-diol => 6-Geranylgeranyl-2,3-dimethylbenzene-1,4-diol. S-Adenosyl-L-methionine + 6-Geranylgeranyl-2-methylbenzene-1,4-diol <=> S-Adenosyl-L-homocysteine + 6-Geranylgeranyl-2,3-dimethylbenzene-1,4-diol (R10710, EC 2.1.1.295). Catalysed by MPBQ/MSBQ methyltransferase: 132610759, 132616528.
9) 6-Geranylgeranyl-2,3-dimethylbenzene-1,4-diol => gamma-Tocotrienol. gamma-Tocotrienol <=> 6-Geranylgeranyl-2,3-dimethylbenzene-1,4-diol (R10624, EC 5.5.1.24). Catalysed by tocopherol cyclase: 132635633.
10) gamma-Tocotrienol => alpha-Tocotrienol. S-Adenosyl-L-methionine + gamma-Tocotrienol <=> S-Adenosyl-L-homocysteine + alpha-Tocotrienol (R10491, EC 2.1.1.95). Catalysed by tocopherol O-methyltransferase: 132635354.
11) From the product of step 7: 6-Geranylgeranyl-2-methylbenzene-1,4-diol => delta-Tocotrienol. delta-Tocotrienol <=> 6-Geranylgeranyl-2-methylbenzene-1,4-diol (R10623, EC 5.5.1.24). Catalysed by tocopherol cyclase: 132635633.
12) delta-Tocotrienol => beta-Tocotrienol. S-Adenosyl-L-methionine + delta-Tocotrienol <=> S-Adenosyl-L-homocysteine + beta-Tocotrienol (R10492, EC 2.1.1.95). Catalysed by tocopherol O-methyltransferase: 132635354.

[Phylloquinone biosynthesis, chorismate (+ phytyl-PP) => phylloquinol (module M00932, complete in this genome)]
1) Chorismate <=> Isochorismate (R01717, EC 5.4.4.2). Catalysed by menaquinone-specific isochorismate synthase: 132600838; isochorismate synthase / 2-succinyl-5-enolpyruvyl-6-hydroxy-3-cyclohexene-1-carboxylate synthase / 2-succinyl-6-hydroxy-2,4-cyclohexadiene-1-carboxylate synthase / o-succinylbenzoate synthase: 132614793.
2) Isochorismate => 2-Succinyl-5-enolpyruvyl-6-hydroxy-3-cyclohexene-1-carboxylate. Isochorismate + 2-Oxoglutarate <=> 2-Succinyl-5-enolpyruvyl-6-hydroxy-3-cyclohexene-1-carboxylate + CO2 (R08165, EC 2.2.1.9). Catalysed by isochorismate synthase / 2-succinyl-5-enolpyruvyl-6-hydroxy-3-cyclohexene-1-carboxylate synthase / 2-succinyl-6-hydroxy-2,4-cyclohexadiene-1-carboxylate synthase / o-succinylbenzoate synthase: 132614793.
3) 2-Succinyl-5-enolpyruvyl-6-hydroxy-3-cyclohexene-1-carboxylate => (1R,6R)-6-Hydroxy-2-succinylcyclohexa-2,4-diene-1-carboxylate. 2-Succinyl-5-enolpyruvyl-6-hydroxy-3-cyclohexene-1-carboxylate <=> (1R,6R)-6-Hydroxy-2-succinylcyclohexa-2,4-diene-1-carboxylate + Pyruvate (R08166, EC 4.2.99.20). Catalysed by isochorismate synthase / 2-succinyl-5-enolpyruvyl-6-hydroxy-3-cyclohexene-1-carboxylate synthase / 2-succinyl-6-hydroxy-2,4-cyclohexadiene-1-carboxylate synthase / o-succinylbenzoate synthase: 132614793.
4) (1R,6R)-6-Hydroxy-2-succinylcyclohexa-2,4-diene-1-carboxylate => 2-Succinylbenzoate. 2-Succinylbenzoate + H2O <=> (1R,6R)-6-Hydroxy-2-succinylcyclohexa-2,4-diene-1-carboxylate (R04031, EC 4.2.1.113). Catalysed by isochorismate synthase / 2-succinyl-5-enolpyruvyl-6-hydroxy-3-cyclohexene-1-carboxylate synthase / 2-succinyl-6-hydroxy-2,4-cyclohexadiene-1-carboxylate synthase / o-succinylbenzoate synthase: 132614793.
5) 2-Succinylbenzoate => 2-Succinylbenzoyl-CoA. ATP + 2-Succinylbenzoate + CoA <=> AMP + Diphosphate + 2-Succinylbenzoyl-CoA (R04030, EC 6.2.1.26). Catalysed by o-succinylbenzoate---CoA ligase: 132623485.
6) 2-Succinylbenzoyl-CoA <=> 1,4-Dihydroxy-2-naphthoyl-CoA. 2-Succinylbenzoyl-CoA <=> 1,4-Dihydroxy-2-naphthoyl-CoA + H2O (R07263, EC 4.1.3.36). Catalysed by naphthoate synthase: 132641095.
7) 1,4-Dihydroxy-2-naphthoyl-CoA => 1,4-Dihydroxy-2-naphthoate. 1,4-Dihydroxy-2-naphthoyl-CoA + H2O <=> 1,4-Dihydroxy-2-naphthoate + CoA (R07262, EC 3.1.2.28). Catalysed by 1,4-dihydroxy-2-naphthoyl-CoA hydrolase: 132617297, 132623349.
8) 1,4-Dihydroxy-2-naphthoate => 2-Carboxy-1,4-naphthoquinone. Reaction R12254. No gene is listed for this step.
9) 2-Carboxy-1,4-naphthoquinone + Phytyl diphosphate => 2-Phytyl-1,4-naphthoquinone. Phytyl diphosphate + 2-Carboxy-1,4-naphthoquinone <=> 2-Phytyl-1,4-naphthoquinone + Diphosphate + CO2 (R12255, EC 2.5.1.130). Catalysed by 2-carboxy-1,4-naphthoquinone phytyltransferase: 132598810.
10) 2-Phytyl-1,4-naphthoquinone => Demethylphylloquinol. 2-Phytyl-1,4-naphthoquinone + NADPH + H+ <=> Demethylphylloquinol + NADP+ (R11061, EC 1.6.5.12). Catalysed by demethylphylloquinone reductase: 132617261.
11) Demethylphylloquinol => Phylloquinol. Demethylphylloquinol + S-Adenosyl-L-methionine <=> Phylloquinol + S-Adenosyl-L-homocysteine (R04994, EC 2.1.1.329). Catalysed by demethylphylloquinol methyltransferase: 132636106.

[Plastoquinone biosynthesis, homogentisate + solanesyl-PP => plastoquinol (module M00933, complete in this genome)]
1) Homogentisate + all-trans-Nonaprenyl diphosphate => 2-Methyl-6-solanyl-1,4-benzoquinol. Homogentisate + all-trans-Nonaprenyl diphosphate <=> 2-Methyl-6-solanyl-1,4-benzoquinol + Diphosphate + CO2 (R08782, EC 2.5.1.117). Catalysed by homogentisate solanesyltransferase: 132637052.
2) 2-Methyl-6-solanyl-1,4-benzoquinol => Plastoquinol-9. S-Adenosyl-L-methionine + 2-Methyl-6-solanyl-1,4-benzoquinol <=> S-Adenosyl-L-homocysteine + Plastoquinol-9 (R10709, EC 2.1.1.295). Catalysed by MPBQ/MSBQ methyltransferase: 132610759, 132616528.

[Ubiquinone biosynthesis, eukaryotes, 4-hydroxybenzoate + polyprenyl-PP => ubiquinone (module M00128, partly present)]
1) 4-Hydroxybenzoate + all-trans-Polyprenyl diphosphate => 4-Hydroxy-3-polyprenylbenzoate. all-trans-Polyprenyl diphosphate + 4-Hydroxybenzoate <=> 4-Hydroxy-3-polyprenylbenzoate + Diphosphate (R05000, EC 2.5.1.39). Catalysed by 4-hydroxybenzoate polyprenyltransferase: 132632784.
2) 4-Hydroxy-3-polyprenylbenzoate => 3,4-Dihydroxy-5-polyprenylbenzoate. 4-Hydroxy-3-polyprenylbenzoate + 2 Reduced [2Fe-2S] ferredoxin + Oxygen + 2 H+ <=> 3,4-Dihydroxy-5-polyprenylbenzoate + 2 Oxidized [2Fe-2S] ferredoxin + H2O (R08770, EC 1.14.15.45). Catalysed by 4-hydroxy-3-polyprenylbenzoate 5-hydroxylase / 2-methoxy-6-polyprenylphenol 4-hydroxylase: 132610219.
3) 3,4-Dihydroxy-5-polyprenylbenzoate => 3-Methoxy-4-hydroxy-5-polyprenylbenzoate. 3,4-Dihydroxy-5-polyprenylbenzoate + S-Adenosyl-L-methionine <=> 3-Methoxy-4-hydroxy-5-polyprenylbenzoate + S-Adenosyl-L-homocysteine (R08771, EC 2.1.1.114). Catalysed by polyprenyldihydroxybenzoate methyltransferase / 3-demethylubiquinol 3-O-methyltransferase: 132618275.
4) 3-Methoxy-4-hydroxy-5-polyprenylbenzoate => 2-Polyprenyl-6-methoxyphenol. 3-Methoxy-4-hydroxy-5-polyprenylbenzoate <=> 2-Polyprenyl-6-methoxyphenol + CO2 (R08772, EC 4.1.1.130). Catalysed by 4-hydroxy-3-methoxy-5-polyprenylbenzoate decarboxylase: 132641952.
5) 2-Polyprenyl-6-methoxyphenol => 2-Methoxy-6-all-trans-polyprenyl-1,4-benzoquinol. 2-Polyprenyl-6-methoxyphenol + 2 Reduced [2Fe-2S] ferredoxin + Oxygen + 2 H+ <=> 2-Methoxy-6-all-trans-polyprenyl-1,4-benzoquinol + 2 Oxidized [2Fe-2S] ferredoxin + H2O (R13426, EC 1.14.15.46). Catalysed by 4-hydroxy-3-polyprenylbenzoate 5-hydroxylase / 2-methoxy-6-polyprenylphenol 4-hydroxylase: 132610219.
6) 2-Methoxy-6-all-trans-polyprenyl-1,4-benzoquinol => 5-Methoxy-2-methyl-3-(all-trans-polyprenyl)benzene-1,4-diol. S-Adenosyl-L-methionine + 2-Methoxy-6-all-trans-polyprenyl-1,4-benzoquinol <=> S-Adenosyl-L-homocysteine + 5-Methoxy-2-methyl-3-(all-trans-polyprenyl)benzene-1,4-diol (R09737, EC 2.1.1.201). Catalysed by 2-methoxy-6-polyprenyl-1,4-benzoquinol methylase: 132645106.
7) 5-Methoxy-2-methyl-3-(all-trans-polyprenyl)benzene-1,4-diol <=> 2-Polyprenyl-3-methyl-6-methoxy-1,4-benzoquinone. Reaction R13456. No gene is listed for this step.
8) 2-Polyprenyl-3-methyl-6-methoxy-1,4-benzoquinone => 2-Polyprenyl-3-methyl-5-hydroxy-6-methoxy-1,4-benzoquinone. Reaction R13408. No gene is listed for this step.
9) 2-Polyprenyl-3-methyl-5-hydroxy-6-methoxy-1,4-benzoquinone <=> Ubiquinone. 2-Polyprenyl-3-methyl-5-hydroxy-6-methoxy-1,4-benzoquinone + S-Adenosyl-L-methionine <=> Ubiquinone + S-Adenosyl-L-homocysteine (R08781, EC 2.1.1.64). Catalysed by polyprenyldihydroxybenzoate methyltransferase / 3-demethylubiquinol 3-O-methyltransferase: 132618275.

[Further reactions]
* Phylloquinone => Phylloquinol. Phylloquinone + NADH + H+ <=> Phylloquinol + NAD+ (R03816, EC 1.6.5.2). Catalysed by NAD(P)H dehydrogenase (quinone): 132628460, 132599152, 132617472, 132622741, 132623118, 132606140, 132627703.
* Menaquinone => Menaquinol. Menaquinone + H+ + NADH <=> Menaquinol + NAD+ (R02964, EC 1.6.5.2). Catalysed by NAD(P)H dehydrogenase (quinone): 132628460, 132599152, 132617472, 132622741, 132623118, 132606140, 132627703.
* L-Tyrosine => 3-(4-Hydroxyphenyl)pyruvate. L-Tyrosine + 2-Oxoglutarate <=> 3-(4-Hydroxyphenyl)pyruvate + L-Glutamate (R00734, EC 2.6.1.5). Catalysed by tyrosine aminotransferase: 132628881, 132614388, 132617657, 132617934, 132618165, 132602514, 132618985, 132627334.
* 3-(4-Hydroxyphenyl)pyruvate => Homogentisate. 3-(4-Hydroxyphenyl)pyruvate + Oxygen <=> Homogentisate + CO2 (R02521, EC 1.13.11.27). Catalysed by 4-hydroxyphenylpyruvate dioxygenase: 132616825, 132641019.
* 4-Coumarate => p-Coumaroyl-CoA. ATP + 4-Coumarate + CoA <=> AMP + Diphosphate + p-Coumaroyl-CoA (R01616, EC 6.2.1.12). Catalysed by 4-coumarate--CoA ligase: 132632245, 132632506, 132616475, 132616477, 132633116, 132599227, 132600449, 132635382, 132635383, 132602796, 132603613, 132621398.
* 2-Hexaprenyl-3-methyl-5-hydroxy-6-methoxy-1,4-benzoquinone => Ubiquinone. 2-Hexaprenyl-3-methyl-5-hydroxy-6-methoxy-1,4-benzoquinone + S-Adenosyl-L-methionine <=> Ubiquinone-6 + S-Adenosyl-L-homocysteine (R02175, EC 2.1.1.64). Catalysed by polyprenyldihydroxybenzoate methyltransferase / 3-demethylubiquinol 3-O-methyltransferase: 132618275.
* trans-Cinnamate => 4-Coumarate. trans-Cinnamate + [Reduced NADPH---hemoprotein reductase] + Oxygen <=> 4-Coumarate + [Oxidized NADPH---hemoprotein reductase] + H2O (R02253, EC 1.14.14.91). Catalysed by trans-cinnamate 4-monooxygenase: 132640606, 132606622, 132606633.
* S-Adenosyl-L-methionine + 3-Demethylubiquinone-9 <=> S-Adenosyl-L-homocysteine + Ubiquinone-9 (R07235, EC 2.1.1.64). Catalysed by polyprenyldihydroxybenzoate methyltransferase / 3-demethylubiquinol 3-O-methyltransferase: 132618275.
* 2-Polyprenyl-6-methoxyphenol + Oxygen <=> 2-Polyprenyl-6-methoxy-1,4-benzoquinone + H2O (R08773, EC 1.14.13.-). Catalysed by 4-hydroxy-3-polyprenylbenzoate 5-hydroxylase / 2-methoxy-6-polyprenylphenol 4-hydroxylase: 132610219.
* 2-Polyprenyl-6-methoxy-1,4-benzoquinone + S-Adenosyl-L-methionine <=> 2-Polyprenyl-3-methyl-6-methoxy-1,4-benzoquinone + S-Adenosyl-L-homocysteine (R08774). Catalysed by 2-methoxy-6-polyprenyl-1,4-benzoquinol methylase: 132645106.

[Modules complete in this genome]
* Tocopherol/tocotorienol biosynthesis, homogentisate + phytyl/geranylgeranyl-PP => tocopherol/tocotorienol (M00112)
* Phylloquinone biosynthesis, chorismate (+ phytyl-PP) => phylloquinol (M00932)
* Plastoquinone biosynthesis, homogentisate + solanesyl-PP => plastoquinol (M00933)
